Path2Models BMID000000140805: Tetracycline biosynthesis
Organism: Serratia proteamaculans (strain 568)
1 reaction and 4 genes.
The model assigns no subsystems; reactions are grouped by the KEGG pathway of their KEGG reaction, so a group may be only a fragment of its pathway. Arrows are two-way because the pipeline did not curate directions.

1. Acetyl-CoA:carbon-dioxide ligase (ADP-forming), EC 6.4.1.2
   H(+) + malonyl-CoA(5-) + ADP + phosphate ⇌ acetyl-CoA(4-) + ATP + bicarbonate  (intracellular)
   Genes: Spro_3332 or Spro_3774 or Spro_4417 or Spro_4418